A KEGG organism pathway
Organism: Janthinobacterium sp. HH102 (Prokaryotes > Bacteria > Betaproteobacteria > Janthinobacterium)
Derived from the reference map by orthology, which does not show that the pathway is active here.

## Reaction sequence 1
(1) alpha-D-Glucose => alpha-D-Glucose 6-phosphate. ATP + alpha-D-Glucose <=> ADP + alpha-D-Glucose 6-phosphate (R01786, EC 2.7.1.2). Catalysed by glucokinase: glk_1 (JAB4_013860), glk_2 (JAB4_026300).
(2) alpha-D-Glucose 6-phosphate <=> D-Fructose 6-phosphate (R13199, EC 5.3.1.9). Catalysed by glucose-6-phosphate isomerase: pgi (JAB4_046130).
(3) D-Fructose 6-phosphate => D-Fructose 1,6-bisphosphate. ATP + D-Fructose 6-phosphate <=> ADP + D-Fructose 1,6-bisphosphate (R00756, EC 2.7.1.11). Catalysed by ATP-dependent phosphofructokinase / diphosphate-dependent phosphofructokinase: pfp (JAB4_054150).
(4) D-Fructose 1,6-bisphosphate <=> Glycerone phosphate + D-Glyceraldehyde 3-phosphate (R01068, EC 4.1.2.13). Catalysed by fructose-bisphosphate aldolase, class II: cbbA (JAB4_053910).
(5) Glycerone phosphate <=> D-Glyceraldehyde 3-phosphate. D-Glyceraldehyde 3-phosphate <=> Glycerone phosphate (R01015, EC 5.3.1.1). Catalysed by triosephosphate isomerase (TIM): tpiA (JAB4_042190).
(6) D-Glyceraldehyde 3-phosphate <=> 3-Phospho-D-glyceroyl phosphate. D-Glyceraldehyde 3-phosphate + Orthophosphate + NAD+ <=> 3-Phospho-D-glyceroyl phosphate + NADH + H+ (R01061, EC 1.2.1.12). Catalysed by glyceraldehyde 3-phosphate dehydrogenase (phosphorylating): epd (JAB4_013690), gap (JAB4_034140).
(7) 3-Phospho-D-glyceroyl phosphate <=> 3-Phospho-D-glycerate. ATP + 3-Phospho-D-glycerate <=> ADP + 3-Phospho-D-glyceroyl phosphate (R01512, EC 2.7.2.3). Catalysed by phosphoglycerate kinase: pgk (JAB4_053930).
(8) 3-Phospho-D-glycerate <=> 2-Phospho-D-glycerate. 2-Phospho-D-glycerate <=> 3-Phospho-D-glycerate (R01518, EC 5.4.2.11). Catalysed by 2,3-bisphosphoglycerate-dependent phosphoglycerate mutase: gpmA_1 (JAB4_005640); 2,3-bisphosphoglycerate-dependent phosphoglycerate mutase: pspA (JAB4_010550).
(9) 2-Phospho-D-glycerate <=> Phosphoenolpyruvate. 2-Phospho-D-glycerate <=> Phosphoenolpyruvate + H2O (R00658, EC 4.2.1.11). Catalysed by enolase 1/2/3: eno2 (JAB4_045470).
(10) Phosphoenolpyruvate => Pyruvate. ATP + Pyruvate <=> ADP + Phosphoenolpyruvate (R00200, EC 2.7.1.40). Catalysed by pyruvate kinase: pykA_1 (JAB4_034130), pykA_2 (JAB4_053920).

## Reaction sequence 2
(1) Pyruvate + Thiamin diphosphate => 2-(alpha-Hydroxyethyl)thiamine diphosphate. Pyruvate + Thiamin diphosphate <=> 2-(alpha-Hydroxyethyl)thiamine diphosphate + CO2 (R00014, EC 1.2.4.1). Catalysed by pyruvate dehydrogenase E1 component: aceE (JAB4_048050).
(2) 2-(alpha-Hydroxyethyl)thiamine diphosphate + Enzyme N6-(lipoyl)lysine <=> [Dihydrolipoyllysine-residue acetyltransferase] S-acetyldihydrolipoyllysine + Thiamin diphosphate (R03270, EC 1.2.4.1). Catalysed by pyruvate dehydrogenase E1 component: aceE.
(3) [Dihydrolipoyllysine-residue acetyltransferase] S-acetyldihydrolipoyllysine <=> Acetyl-CoA + Enzyme N6-(dihydrolipoyl)lysine. Acetyl-CoA + Enzyme N6-(dihydrolipoyl)lysine <=> CoA + [Dihydrolipoyllysine-residue acetyltransferase] S-acetyldihydrolipoyllysine (R02569, EC 2.3.1.12). Catalysed by pyruvate dehydrogenase E2 component (dihydrolipoyllysine-residue acetyltransferase): aceF (JAB4_048040).
Alternative to steps 1-3: Pyruvate => Acetyl-CoA. Pyruvate + CoA + NAD+ <=> Acetyl-CoA + CO2 + NADH + H+ (R00209, EC 1.2.1.104). Catalysed by pyruvate dehydrogenase E1 component: aceE; dihydrolipoyl dehydrogenase: mtr (JAB4_000920), lpd (JAB4_043500), sthA (JAB4_048030), lpdG (JAB4_058420); pyruvate dehydrogenase E2 component (dihydrolipoyllysine-residue acetyltransferase): aceF.
(4) Enzyme N6-(dihydrolipoyl)lysine <=> Enzyme N6-(lipoyl)lysine. Enzyme N6-(dihydrolipoyl)lysine + NAD+ <=> Enzyme N6-(lipoyl)lysine + NADH + H+ (R07618, EC 1.8.1.4). Catalysed by dihydrolipoyl dehydrogenase: mtr, lpd, sthA, lpdG.

## Further reactions
D-Fructose 1,6-bisphosphate => D-Fructose 6-phosphate. D-Fructose 1,6-bisphosphate + H2O <=> D-Fructose 6-phosphate + Orthophosphate (R00762, EC 3.1.3.11). Catalysed by fructose-1,6-bisphosphatase I: fbp_2 (JAB4_049450).
beta-D-Glucose => beta-D-Glucose 6-phosphate. ATP + beta-D-Glucose <=> ADP + beta-D-Glucose 6-phosphate (R01600, EC 2.7.1.2). Catalysed by glucokinase: glk_1, glk_2.
alpha-D-Glucose 6-phosphate <=> beta-D-Glucose 6-phosphate (R02739, EC 5.3.1.9). Catalysed by glucose-6-phosphate isomerase: pgi.
alpha-D-Glucose 6-phosphate <=> beta-D-Fructose 6-phosphate (R02740, EC 5.3.1.9). Catalysed by glucose-6-phosphate isomerase: pgi.
D-Fructose 6-phosphate <=> D-Fructose 1,6-bisphosphate. Diphosphate + D-Fructose 6-phosphate <=> Orthophosphate + D-Fructose 1,6-bisphosphate (R00764, EC 2.7.1.90). Catalysed by ATP-dependent phosphofructokinase / diphosphate-dependent phosphofructokinase: pfp.
Pyruvate <=> Phosphoenolpyruvate. ATP + Pyruvate + H2O <=> AMP + Phosphoenolpyruvate + Orthophosphate (R00199, EC 2.7.9.2). Catalysed by pyruvate, water dikinase: ppsA (JAB4_028090).
Ethanol <=> Acetaldehyde. Ethanol + NADP+ <=> Acetaldehyde + NADPH + H+ (R00746, EC 1.1.1.2). Catalysed by alcohol dehydrogenase (NADP+): adhc1 (JAB4_030350).
Ethanol <=> Acetaldehyde. Ethanol + NAD+ <=> Acetaldehyde + NADH + H+ (R00754, EC 1.1.1.1). Catalysed by alcohol dehydrogenase: JAB4_054660; S-(hydroxymethyl)glutathione dehydrogenase / alcohol dehydrogenase: flhA_1 (JAB4_008740), flhA_2 (JAB4_010800); alcohol dehydrogenase, propanol-preferring: JAB4_031810.

This pathway is Glycolysis / Gluconeogenesis - Janthinobacterium sp. HH102.
KEGG pathway jah00010
Class: Metabolism > Carbohydrate metabolism

Glycolysis is the process of converting glucose into pyruvate and generating small amounts of ATP (energy) and NADH (reducing power). It is a central pathway that produces important precursor metabolites: six-carbon compounds of glucose-6P and fructose-6P and three-carbon compounds of glycerone-P, glyceraldehyde-3P, glycerate-3P, phosphoenolpyruvate, and pyruvate. Acetyl-CoA, another important precursor metabolite, is produced by oxidative decarboxylation of pyruvate. When the enzyme genes of this pathway are examined in completely sequenced genomes, the reaction steps of three-carbon compounds from glycerone-P to pyruvate form a conserved core module, which is found in almost all organisms and which sometimes contains operon structures in bacterial genomes. Gluconeogenesis is a synthesis pathway of glucose from noncarbohydrate precursors. It is essentially a reversal of glycolysis with minor variations of alternative paths.

## Modules complete in this genome
Glycolysis, core module involving three-carbon compounds (M00002)
Gluconeogenesis, oxaloacetate => fructose-6P (M00003)
Glycolysis (Embden-Meyerhof pathway), glucose => pyruvate (M00001)
Pyruvate oxidation, pyruvate => acetyl-CoA (M00307)
